Tyrosine metabolism in Corynebacterium tuscaniense DNF00037
Subsystem of AGORA2 Corynebacterium tuscaniense DNF00037, a genome-scale metabolic model of Corynebacterium tuscaniense DNF00037, version 2.01. It holds 4 reactions and 5 genes.

1. 5 carboxymethyl 2 hydroxymuconate delta isomerase, EC 5.3.3.10
   5-Carboxymethyl-2-hydroxymuconate ⇌ 5-Carboxy-2-oxohept-3-enedioate  (cytosol)
   Genes: HMPREF2129_RS07240

2. Arogenate dehydrogenase (NAD+), EC 1.3.1.43
   L-Arogenate + NAD+ ⇌ CO2 + NADH + L-tyrosine  (cytosol)
   Genes: HMPREF2129_RS09745

3. Arogenate dehydrogenase (NADP+), EC 1.3.1.78
   L-Arogenate + NADP+ ⇌ CO2 + NADPH + L-tyrosine  (cytosol)
   Genes: HMPREF2129_RS09745

4. Tyrosine Transaminase, EC 2.6.1.1, 2.6.1.5, 2.6.1.57, 2.6.1.9
   2-Oxoglutarate + L-tyrosine ⇌ 3-(4-hydroxyphenyl)pyruvate + L-glutamate  (cytosol)
   Genes: HMPREF2129_RS03640 or (HMPREF2129_RS00805 and HMPREF2129_RS09975)

Genes: HMPREF2129_RS07240, HMPREF2129_RS09745, HMPREF2129_RS03640, HMPREF2129_RS00805, HMPREF2129_RS09975